# Vesicle trafficking > post-Golgi trafficking > vesicle tethering > Golgin-mediated tethering > golgin (GC5/TMF)

Organism: Vaccinium macrocarpon
Source: MapMan bin assignment (PLAZA 5.0)

Genes assigned to this bin (1):
- vmacro18884

Identifier: 22.3.4.10.6
Parent bin: Vesicle trafficking > post-Golgi trafficking > vesicle tethering > Golgin-mediated tethering
